LPS lipid A biosynthesis in Sphingobium boeckii

Class: Bacterial outer membrane biogenesis. Proteins placed by automatic annotation (unreviewed entries).

Member: UDP-N-acetylglucosamine diphosphorylase (EC 2.7.7.23); glucosamine-1-phosphate N-acetyltransferase (EC 2.3.1.157). Genes: glmU (FHS49_001535, A0A7W9AHD0)
  N-acetyl-alpha-D-glucosamine 1-phosphate + UTP + H(+) = UDP-N-acetyl-alpha-D-glucosamine + diphosphate [RHEA:13509]
  alpha-D-glucosamine 1-phosphate + acetyl-CoA = N-acetyl-alpha-D-glucosamine 1-phosphate + CoA + H(+) [RHEA:13725]
